One subsystem of KBase model GCF_000264495.1, a genome-scale metabolic model of Thermogladius calderae 1633: 6 reactions and 1 gene.
The model file names no subsystems; reactions are grouped by the subsystem or pathway that their identifiers have in BiGG, VMH, KEGG or MetaCyc, so a group may be only a fragment of its pathway.

- NAD + L-Histidinol ⇌ NADH + H+ + L-Histidinal in the cytosol. L-Histidinol:NAD+ oxidoreductase (EC 1.1.1.23), encoded by hisD.
- H2O + NAD + L-Histidinal → NADH + 2 H+ + L-Histidine in the cytosol. L-Histidinal:NAD+ oxidoreductase (EC 1.1.1.23), encoded by hisD.
- CO2 + NH3 + L-Glutamate → H2O + 2 H+ + N-Carbamyl-L-glutamate in the cytosol. N-carbamyl-L-glutamate amidohydrolase (EC 3.5.1.87), no gene assigned.
- H+ + N-Carbamyl-L-glutamate → H2O + Hydantoin-propionate in the cytosol. rxn03329, no gene assigned.
- H+ + 4-Imidazolone-5-propanoate → H2O + Urocanate in the cytosol. 4,5-Dihydro-4-oxo-5-imidazolepropanoate hydro-lyase (EC 4.2.1.49), no gene assigned.
- NH3 + Urocanate → L-Histidine in the cytosol. L-histidine ammonia-lyase (urocanate-forming) (EC 4.3.1.3), no gene assigned.

Subsystem: Histidine metabolism